# Cell cycle organisation > organellar DNA replication > genome stability maintenance

Organism: Arabidopsis thaliana
Source: MapMan bin assignment (PLAZA 5.0)

Cell cycle organisation > organellar DNA replication > genome stability maintenance > recombinase (RecA) (4):
RECA2 RECA3 RECA1 AT3G32920

Cell cycle organisation > organellar DNA replication > genome stability maintenance > DNA translocase (RecG) (1):
AT2G01440

Cell cycle organisation > organellar DNA replication > genome stability maintenance > RecA-activity modulator (RecX) (1):
- AT3G13226 (regulatory protein RecX family protein)

Cell cycle organisation > organellar DNA replication > genome stability maintenance > RecA-activity effector (RadA) (1):
- AT5G50340 (DNA repair protein RadA-like protein)

Cell cycle organisation > organellar DNA replication > genome stability maintenance > regulatory factor (MSH1) (1):
- MSH1 (MUTL protein homolog 1)

Identifier: 13.5.8
Parent bin: Cell cycle organisation > organellar DNA replication
Child terms with annotated genes: Cell cycle organisation > organellar DNA replication > genome stability maintenance > recombinase (RecA) (4); Cell cycle organisation > organellar DNA replication > genome stability maintenance > DNA translocase (RecG) (1); Cell cycle organisation > organellar DNA replication > genome stability maintenance > RecA-activity modulator (RecX) (1); Cell cycle organisation > organellar DNA replication > genome stability maintenance > RecA-activity effector (RadA) (1); Cell cycle organisation > organellar DNA replication > genome stability maintenance > regulatory factor (MSH1) (1)
